Inorganic Ion Transport and Metabolism in Pseudomonas saudimassiliensis
Subsystem of EMBL GEMs Pseudomonas saudimassiliensis, a genome-scale metabolic model of Pseudomonas saudimassiliensis. It holds 39 reactions and 27 genes.
The model file names no subsystems; reactions are grouped by the subsystem or pathway that their identifiers have in BiGG, VMH, KEGG or MetaCyc, so a group may be only a fragment of its pathway.

reaction | equation | compartment | EC | gene rule | PMID
Arsenate reductase | Arsenate + 2 Reduced glutathione -> Arsenite + Oxidized glutathione + H2O | cytosol | 1.20.4.1 | WP_044498351.1 | -
Calcium / sodium antiporter (1:1) | Calcium [cytosol] + Sodium [periplasm] <-> Sodium [cytosol] + Calcium [periplasm] | several | - | WP_044499015.1 | -
Chloride transport out via proton antiport (2:1) (periplasm) | H+ [cytosol] + 2 Chloride [periplasm] -> 2 Chloride [cytosol] + H+ [periplasm] | several | - | - | -
Copper transport in via permease (no H+) | Cu2+ [periplasm] -> Cu2+ [cytosol] | several | - | WP_044500666.1 | -
FMNH2-dependent monooxygenase (methanesulfonate) | Reduced FMN + Methanesulfonate + O2 -> Formaldehyde + FMN + H+ + H2O + Sulfite | cytosol | 1.14.14.5 | - | -
Mercury (Hg+2) transport out via proton antiport (periplasm) | Hg2+ [cytosol] + H+ [periplasm] -> H+ [cytosol] + Hg2+ [periplasm] | several | - | WP_044500130.1 | -
Magnesium (Mg+2) ABC transporter (ubtake, periplasm) | ATP [cytosol] + H2O [cytosol] + Magnesium [periplasm] -> ADP [cytosol] + H+ [cytosol] + Magnesium [cytosol] + Phosphate [cytosol] | several | 3.6.3.2 | WP_044497906.1 or WP_044500559.1 | -
Molybdate transport via ABC system (periplasm) | ATP [cytosol] + H2O [cytosol] + Molybdate [periplasm] -> ADP [cytosol] + H+ [cytosol] + Molybdate [cytosol] + Phosphate [cytosol] | several | 3.6.3.29 | (WP_044501243.1 and WP_044501244.1 and WP_044501245.1) or (WP_044501242.1 and WP_044501243.1 and WP_044501244.1 and WP_044501245.1) | -
Nitrious oxide transport (diffusion) | Nitrous oxide [periplasm] <-> Nitrous oxide [cytosol] | several | - | none (spontaneous) | -
Sodium proton antiporter (H:NA is 2) (periplasm) | Sodium [cytosol] + 2 H+ [periplasm] -> 2 H+ [cytosol] + Sodium [periplasm] | several | - | WP_044498900.1 | -
Sodium transport out via proton antiport (cytoplasm to periplasm) | Sodium [cytosol] + H+ [periplasm] -> H+ [cytosol] + Sodium [periplasm] | several | - | WP_044498011.1 or WP_044498194.1 | -
Ammonia reversible transport (periplasm) | Ammonium [periplasm] <-> Ammonium [cytosol] | several | - | none (spontaneous) | -
Nickle (Ni+2) transport out via proton antiport (periplasm) | Nickel [cytosol] + H+ [periplasm] -> H+ [cytosol] + Nickel [periplasm] | several | - | WP_044498918.1 or WP_044498919.1 or WP_044500130.1 | -
Nitrate transport in via nitrite antiport (periplasm) | Nitrite [cytosol] + Nitrate [periplasm] -> Nitrate [cytosol] + Nitrite [periplasm] | several | - | - | -
NO transport (diffusion) | Nitric oxide [periplasm] <-> Nitric oxide [cytosol] | several | - | none (spontaneous) | -
O2 transport via diffusion (periplasm) | O2 [periplasm] <-> O2 [cytosol] | several | - | none (spontaneous) | -
Phosphate transport via ABC system (uptake, periplasm) | ATP [cytosol] + H2O [cytosol] + Phosphate [periplasm] -> ADP [cytosol] + H+ [cytosol] + 2 Phosphate [cytosol] | several | 3.6.3.27 | WP_044499249.1 and WP_044499251.1 and WP_044499253.1 and WP_044499255.1 | -
Salmochelin S4 Fe III transport via ABC system periplasm | ATP [cytosol] + H2O [cytosol] + Salmochelin-S4-Fe-III [periplasm] -> ADP [cytosol] + H+ [cytosol] + Phosphate [cytosol] + Salmochelin-S4-Fe-III [cytosol] | several | - | - | -
Salmochelin S4 Fe III reduction Fe III unloading | Reduced riboflavin + 2 Salmochelin-S4-Fe-III -> 2 Fe2+ + 2 H+ + Riboflavin + 2 Salmochelin-S4 | cytosol | - | - | -
Iron (Fe+2) transport out via proton antiport (periplasm) | Fe2+ [cytosol] + H+ [periplasm] -> H+ [cytosol] + Fe2+ [periplasm] | several | - | WP_044500130.1 | -
Iron (II) transport via ABC system (periplasm) | ATP [cytosol] + H2O [cytosol] + Fe2+ [periplasm] -> ADP [cytosol] + Fe2+ [cytosol] + H+ [cytosol] + Phosphate [cytosol] | several | - | WP_044500116.1 | -
Iron (+2) transport in via permease (no H+) | Fe2+ [periplasm] -> Fe2+ [cytosol] | several | - | WP_044500666.1 | -
Salmochelin S4 transport secretion periplasm | H+ [periplasm] + Salmochelin-S4 [periplasm] -> H+ [cytosol] + Salmochelin-S4 [extracellular space] | several | - | - | -
Sulfate transport in via proton symport (periplasm to cytoplasm) | H+ [periplasm] + Sulfate [periplasm] -> H+ [cytosol] + Sulfate [cytosol] | several | - | WP_044497589.1 | -
Sulfate transport via ABC system (periplasm) | ATP [cytosol] + H2O [cytosol] + Sulfate [periplasm] -> ADP [cytosol] + H+ [cytosol] + Phosphate [cytosol] + Sulfate [cytosol] | several | 3.6.3.25 | (WP_044501243.1 and WP_044501244.1 and WP_044501245.1) or (WP_044501242.1 and WP_044501243.1 and WP_044501244.1 and WP_044501245.1) | -
Thiosulfate transport via ABC system (periplasm) | ATP [cytosol] + H2O [cytosol] + Thiosulfate [periplasm] -> ADP [cytosol] + H+ [cytosol] + Phosphate [cytosol] + Thiosulfate [cytosol] | several | 3.6.3.25 | (WP_044501243.1 and WP_044501244.1 and WP_044501245.1) or (WP_044501242.1 and WP_044501243.1 and WP_044501244.1 and WP_044501245.1) | -
Cadmium (Cd+2) transport out via proton antiport (periplasm) | Cadmium [cytosol] + H+ [periplasm] -> H+ [cytosol] + Cadmium [periplasm] | several | - | WP_044498918.1 or WP_044498919.1 or WP_044500130.1 | -
Cadmium (+2) transport in via permease (no H+) | Cadmium [periplasm] -> Cadmium [cytosol] | several | - | WP_044500666.1 | -
Cobalt (Co+2) ABC transporter (periplasm) | ATP [cytosol] + Co2+ [cytosol] + H2O [cytosol] -> ADP [cytosol] + H+ [cytosol] + Phosphate [cytosol] + Co2+ [periplasm] | several | - | WP_082050082.1 | -
Cobalt transport in via permease (no H+) | Co2+ [periplasm] -> Co2+ [cytosol] | several | - | WP_044500666.1 | -
Cobalt (Co+2) transport out via proton antiport (periplasm) | Co2+ [cytosol] + H+ [periplasm] -> H+ [cytosol] + Co2+ [periplasm] | several | - | WP_044498918.1 or WP_044498919.1 or WP_044500130.1 | -
Potassium transport in via proton symport (periplasm) | H+ [periplasm] + Potassium [periplasm] -> H+ [cytosol] + Potassium [cytosol] | several | - | WP_044499352.1 or (WP_044499351.1 and WP_044499352.1) | -
Potassium transport out via proton antiport (periplasm) | Potassium [cytosol] + H+ [periplasm] -> H+ [cytosol] + Potassium [periplasm] | several | - | WP_044498011.1 | -
Manganese (Mn+2) transport out via proton antiport (periplasm) | Mn2+ [cytosol] + H+ [periplasm] -> H+ [cytosol] + Mn2+ [periplasm] | several | - | WP_044498918.1 or WP_044498919.1 or WP_044500130.1 | -
Manganese transport in via permease (no H+) | Mn2+ [periplasm] -> Mn2+ [cytosol] | several | - | WP_044500666.1 | -
Zinc (Zn+2) ABC transporter, efflux (periplasm) | ATP [cytosol] + H2O [cytosol] + Zinc [cytosol] -> ADP [cytosol] + H+ [cytosol] + Phosphate [cytosol] + Zinc [periplasm] | several | 3.6.3.5 | WP_082050082.1 | -
Zinc transport in via permease (no H+) | Zinc [periplasm] -> Zinc [cytosol] | several | - | WP_044500666.1 | -
Zinc (Zn+2) transport out via proton antiport (periplasm) | Zinc [cytosol] + H+ [periplasm] -> H+ [cytosol] + Zinc [periplasm] | several | - | WP_044498918.1 or WP_044498919.1 or WP_044500130.1 | -
Zinc (Zn+2) transport via ABC system (periplasm) | ATP [cytosol] + H2O [cytosol] + Zinc [periplasm] -> ADP [cytosol] + H+ [cytosol] + Phosphate [cytosol] + Zinc [cytosol] | several | 3.6.3.5 | WP_044499361.1 and WP_044499362.1 and WP_044499364.1 | -

Genes: WP_044498351.1, WP_044499015.1, WP_044498918.1, WP_044498919.1, WP_044500130.1, WP_044500666.1, WP_082050082.1, WP_044500116.1, WP_044499352.1, WP_044499351.1, WP_044498011.1, WP_044497906.1, WP_044500559.1, WP_044501243.1, WP_044501244.1, WP_044501245.1, WP_044501242.1, WP_044498900.1, WP_044498194.1, WP_044499249.1, WP_044499251.1, WP_044499253.1, WP_044499255.1, WP_044497589.1, WP_044499361.1, WP_044499362.1, WP_044499364.1